IMP biosynthesis via de novo pathway in Cellvibrio mixtus

Class: Purine metabolism. Proteins placed by automatic annotation (unreviewed entries).

Sub-pathway: IMP from 5-formamido-1-(5-phospho-D-ribosyl)imidazole-4-carboxamide
Step 1 of 1: IMP cyclohydrolase (EC 3.5.4.10); phosphoribosylaminoimidazolecarboxamide formyltransferase (EC 2.1.2.3). Genes: purH (CBP51_14190, A0A266Q3B6)
  IMP + H2O = 5-formamido-1-(5-phospho-D-ribosyl)imidazole-4-carboxamide [RHEA:18445]
  (6R)-10-formyltetrahydrofolate + 5-amino-1-(5-phospho-beta-D-ribosyl)imidazole-4-carboxamide = 5-formamido-1-(5-phospho-D-ribosyl)imidazole-4-carboxamide + (6S)-5,6,7,8-tetrahydrofolate [RHEA:22192]

Sub-pathway: N(1)-(5-phospho-D-ribosyl)glycinamide from 5-phospho-alpha-D-ribose 1-diphosphate
Step 1 of 2: amidophosphoribosyltransferase (EC 2.4.2.14). Genes: purF (CBP51_01565, A0A266Q7E3)
  5-phospho-beta-D-ribosylamine + L-glutamate + diphosphate = 5-phospho-alpha-D-ribose 1-diphosphate + L-glutamine + H2O [RHEA:14905]
Step 2 of 2: phosphoribosylamine--glycine ligase (EC 6.3.4.13). Genes: purD (CBP51_14185, A0A266Q3A7)
  5-phospho-beta-D-ribosylamine + glycine + ATP = N(1)-(5-phospho-beta-D-ribosyl)glycinamide + ADP + phosphate + H(+) [RHEA:17453]

Sub-pathway: N(2)-formyl-N(1)-(5-phospho-D-ribosyl)glycinamide from N(1)-(5-phospho-D-ribosyl)glycinamide (10-formyl THF route)
Step 1 of 1: phosphoribosylglycinamide formyltransferase 1 (EC 2.1.2.2). Genes: purN (CBP51_16395, A0A266Q4E5)
  N(1)-(5-phospho-beta-D-ribosyl)glycinamide + (6R)-10-formyltetrahydrofolate = N(2)-formyl-N(1)-(5-phospho-beta-D-ribosyl)glycinamide + (6S)-5,6,7,8-tetrahydrofolate + H(+) [RHEA:15053]

Sub-pathway: 5-amino-1-(5-phospho-D-ribosyl)imidazole from N(2)-formyl-N(1)-(5-phospho-D-ribosyl)glycinamide
Step 1 of 2: phosphoribosylformylglycinamidine synthase (EC 6.3.5.3). Genes: purL (CBP51_02900, A0A266Q7X7)
  N(2)-formyl-N(1)-(5-phospho-beta-D-ribosyl)glycinamide + L-glutamine + ATP + H2O = 2-formamido-N(1)-(5-O-phospho-beta-D-ribosyl)acetamidine + L-glutamate + ADP + phosphate + H(+) [RHEA:17129]
Step 2 of 2: phosphoribosylformylglycinamidine cyclo-ligase (EC 6.3.3.1). Genes: purM (CBP51_16400, A0A266Q4F3)
  2-formamido-N(1)-(5-O-phospho-beta-D-ribosyl)acetamidine + ATP = 5-amino-1-(5-phospho-beta-D-ribosyl)imidazole + ADP + phosphate + H(+) [RHEA:23032]

Sub-pathway: 5-amino-1-(5-phospho-D-ribosyl)imidazole-4-carboxylate from 5-amino-1-(5-phospho-D-ribosyl)imidazole (N5-CAIR route)
Step 1 of 2: 5-(carboxyamino)imidazole ribonucleotide synthase (EC 6.3.4.18). Genes: purK (CBP51_04910, A0A266Q965)
  5-amino-1-(5-phospho-beta-D-ribosyl)imidazole + hydrogencarbonate + ATP = 5-carboxyamino-1-(5-phospho-D-ribosyl)imidazole + ADP + phosphate + 2 H(+) [RHEA:19317]
Step 2 of 2: 5-(carboxyamino)imidazole ribonucleotide mutase (EC 5.4.99.18). Genes: purE (CBP51_04905, A0A266QAJ8)
  5-carboxyamino-1-(5-phospho-D-ribosyl)imidazole + H(+) = 5-amino-1-(5-phospho-D-ribosyl)imidazole-4-carboxylate [RHEA:13193]

Sub-pathway: 5-amino-1-(5-phospho-D-ribosyl)imidazole-4-carboxamide from 5-amino-1-(5-phospho-D-ribosyl)imidazole-4-carboxylate
Step 1 of 2: phosphoribosylaminoimidazolesuccinocarboxamide synthase (EC 6.3.2.6). Genes: purC (CBP51_13835, A0A266Q346)
  5-amino-1-(5-phospho-D-ribosyl)imidazole-4-carboxylate + L-aspartate + ATP = (2S)-2-[5-amino-1-(5-phospho-beta-D-ribosyl)imidazole-4-carboxamido]succinate + ADP + phosphate + 2 H(+) [RHEA:22628]
Step 2 of 2: adenylosuccinate lyase (EC 4.3.2.2). Genes: CBP51_15935 (A0A266Q4A4)
  (2S)-2-[5-amino-1-(5-phospho-beta-D-ribosyl)imidazole-4-carboxamido]succinate = 5-amino-1-(5-phospho-beta-D-ribosyl)imidazole-4-carboxamide + fumarate [RHEA:23920]
  N(6)-(1,2-dicarboxyethyl)-AMP = fumarate + AMP [RHEA:16853]

Sub-pathway: formate from 10-formyl-5,6,7,8-tetrahydrofolate
Step 1 of 1: formyltetrahydrofolate deformylase (EC 3.5.1.10). Genes: purU (CBP51_16165, A0A266Q4D3)
  (6R)-10-formyltetrahydrofolate + H2O = (6S)-5,6,7,8-tetrahydrofolate + formate + H(+) [RHEA:19833]
